Organism: Urbifossiella limnaea. Proteins placed by automatic annotation (unreviewed entries).

Sub-pathway: L-seryl-tRNA(Sec) from L-serine and tRNA(Sec)
Step 1 of 1: serine--tRNA ligase (EC 6.1.1.11). Genes: serS (ETAA1_22970, A0A517XS58)
  tRNA(Ser) + L-serine + ATP = L-seryl-tRNA(Ser) + AMP + diphosphate + H(+) [RHEA:12292]
  tRNA(Sec) + L-serine + ATP = L-seryl-tRNA(Sec) + AMP + diphosphate + H(+) [RHEA:42580]

Sub-pathway: selenocysteinyl-tRNA(Sec) from L-seryl-tRNA(Sec) (bacterial route)
Step 1 of 1: L-seryl-tRNA(Sec) selenium transferase (EC 2.9.1.1). Genes: selA (ETAA1_31940, A0A517XUR0)
  L-seryl-tRNA(Sec) + selenophosphate + H(+) = L-selenocysteinyl-tRNA(Sec) + phosphate [RHEA:22728]

Pathway: selenocysteinyl-tRNA(Sec) biosynthesis (aminoacyl-trna biosynthesis) in Urbifossiella limnaea.
